Terpenoid backbone biosynthesis - Streptomyces fradiae
KEGG pathway sfb00900
Organism: Streptomyces fradiae (Prokaryotes > Bacteria > Actinomycetota > Streptomyces)
Projected from a reference pathway through KEGG orthologs, so not all of it need apply to this organism.
Only part of this genome's gene assignments is listed here.
Class: Metabolism > Metabolism of terpenoids and polyketides

C10-C20 isoprenoid biosynthesis, bacteria (module M00364, complete in this genome):
Step 1: Dimethylallyl diphosphate + Isopentenyl diphosphate => Geranyl diphosphate. Dimethylallyl diphosphate + Isopentenyl diphosphate <=> Diphosphate + Geranyl diphosphate (R01658, EC 2.5.1.1). Catalysed by geranylgeranyl diphosphate synthase, type I: CP974_15585, CP974_20925, CP974_24290, CP974_26935, CP974_27145.
Step 2: Geranyl diphosphate + Isopentenyl diphosphate => trans,trans-Farnesyl diphosphate. Geranyl diphosphate + Isopentenyl diphosphate <=> Diphosphate + trans,trans-Farnesyl diphosphate (R02003, EC 2.5.1.10). Catalysed by geranylgeranyl diphosphate synthase, type I: CP974_15585, CP974_20925, CP974_24290, CP974_26935, CP974_27145.
Step 3: trans,trans-Farnesyl diphosphate + Isopentenyl diphosphate => Geranylgeranyl diphosphate. trans,trans-Farnesyl diphosphate + Isopentenyl diphosphate <=> Diphosphate + Geranylgeranyl diphosphate (R02061, EC 2.5.1.29). Catalysed by geranylgeranyl diphosphate synthase, type I: CP974_15585, CP974_20925, CP974_24290, CP974_26935, CP974_27145.

C5 isoprenoid biosynthesis, non-mevalonate pathway (module M00096, partly present):
Step 1: D-Glyceraldehyde 3-phosphate + Pyruvate <=> 1-Deoxy-D-xylulose 5-phosphate. Reaction R05636.
Step 2: 1-Deoxy-D-xylulose 5-phosphate => 2-C-Methyl-D-erythritol 4-phosphate. 2-C-Methyl-D-erythritol 4-phosphate + NADP+ <=> 1-Deoxy-D-xylulose 5-phosphate + NADPH + H+ (R05688, EC 1.1.1.267). Catalysed by 1-deoxy-D-xylulose-5-phosphate reductoisomerase: CP974_22750.
Step 3: 2-C-Methyl-D-erythritol 4-phosphate => 4-(Cytidine 5'-diphospho)-2-C-methyl-D-erythritol. 2-C-Methyl-D-erythritol 4-phosphate + CTP <=> 4-(Cytidine 5'-diphospho)-2-C-methyl-D-erythritol + Diphosphate (R05633, EC 2.7.7.60). Catalysed by 2-C-methyl-D-erythritol 4-phosphate cytidylyltransferase: CP974_13550.
Step 4: 4-(Cytidine 5'-diphospho)-2-C-methyl-D-erythritol => 2-Phospho-4-(cytidine 5'-diphospho)-2-C-methyl-D-erythritol. 4-(Cytidine 5'-diphospho)-2-C-methyl-D-erythritol + ATP <=> 2-Phospho-4-(cytidine 5'-diphospho)-2-C-methyl-D-erythritol + ADP (R05634, EC 2.7.1.148). Catalysed by 4-diphosphocytidyl-2-C-methyl-D-erythritol kinase: CP974_11960.
Step 5: 2-Phospho-4-(cytidine 5'-diphospho)-2-C-methyl-D-erythritol => 2-C-Methyl-D-erythritol 2,4-cyclodiphosphate. 2-Phospho-4-(cytidine 5'-diphospho)-2-C-methyl-D-erythritol <=> 2-C-Methyl-D-erythritol 2,4-cyclodiphosphate + CMP (R05637, EC 4.6.1.12). Catalysed by 2-C-methyl-D-erythritol 2,4-cyclodiphosphate synthase: CP974_13545.
Step 6: 2-C-Methyl-D-erythritol 2,4-cyclodiphosphate => 1-Hydroxy-2-methyl-2-butenyl 4-diphosphate. 2-C-Methyl-D-erythritol 2,4-cyclodiphosphate + 2 Reduced ferredoxin <=> 1-Hydroxy-2-methyl-2-butenyl 4-diphosphate + H2O + 2 Oxidized ferredoxin (R08689, EC 1.17.7.1). Catalysed by (E)-4-hydroxy-3-methylbut-2-enyl-diphosphate synthase: CP974_22760. Alternatively: 1-Hydroxy-2-methyl-2-butenyl 4-diphosphate + H2O + Oxidized flavodoxin <=> 2-C-Methyl-D-erythritol 2,4-cyclodiphosphate + Reduced flavodoxin (R10859, EC 1.17.7.3). Catalysed by (E)-4-hydroxy-3-methylbut-2-enyl-diphosphate synthase: CP974_22760.
Step 7: 1-Hydroxy-2-methyl-2-butenyl 4-diphosphate => Isopentenyl diphosphate. 1-Hydroxy-2-methyl-2-butenyl 4-diphosphate + 2 Reduced ferredoxin + 2 H+ <=> Isopentenyl diphosphate + 2 Oxidized ferredoxin + H2O (R05884, EC 1.17.7.4). Catalysed by 4-hydroxy-3-methylbut-2-en-1-yl diphosphate reductase: CP974_20030.
Step 8: Isopentenyl diphosphate <=> Dimethylallyl diphosphate (R01123, EC 5.3.3.2). Catalysed by isopentenyl-diphosphate Delta-isomerase: CP974_26870.

Further reactions:
* Acetyl-CoA <=> Acetoacetyl-CoA. 2 Acetyl-CoA <=> CoA + Acetoacetyl-CoA (R00238, EC 2.3.1.9). Catalysed by acetyl-CoA C-acetyltransferase: CP974_11600, CP974_21555, CP974_26765.
* trans-Anhydromevalonate 5-phosphate => Isopentenyl phosphate. trans-Anhydromevalonate 5-phosphate <=> Isopentenyl phosphate + CO2 (R12895, EC 4.1.1.126). Catalysed by flavin prenyltransferase: CP974_17515.
* Geranyl diphosphate + Isopentenyl diphosphate => 2-cis,6-trans-Farnesyl diphosphate. Geranyl diphosphate + Isopentenyl diphosphate <=> 2-cis,6-trans-Farnesyl diphosphate + Diphosphate (R08528, EC 2.5.1.68). Catalysed by short-chain Z-isoprenyl diphosphate synthase: CP974_18225, CP974_19920.
* 1-Hydroxy-2-methyl-2-butenyl 4-diphosphate => Dimethylallyl diphosphate. Dimethylallyl diphosphate + 2 Oxidized ferredoxin + H2O <=> 1-Hydroxy-2-methyl-2-butenyl 4-diphosphate + 2 Reduced ferredoxin + 2 H+ (R08210, EC 1.17.7.4). Catalysed by 4-hydroxy-3-methylbut-2-en-1-yl diphosphate reductase: CP974_20030.
* trans,trans-Farnesyl diphosphate => di-trans,poly-cis-Undecaprenyl diphosphate. trans,trans-Farnesyl diphosphate + 8 Isopentenyl diphosphate <=> di-trans,poly-cis-Undecaprenyl diphosphate + 8 Diphosphate (R06447, EC 2.5.1.31). Catalysed by undecaprenyl diphosphate synthase: CP974_09045.

Modules complete in this genome:
* C10-C20 isoprenoid biosynthesis, bacteria (M00364)
* C10-C20 isoprenoid biosynthesis, archaea (M00365)
